Pentose phosphate pathway in Belnapia moabensis DSM 16746
Subsystem of EMBL GEMs Belnapia moabensis DSM 16746, a genome-scale metabolic model of Belnapia moabensis DSM 16746. It holds 11 reactions and 8 genes.
The model file names no subsystems; reactions are grouped by the subsystem or pathway that their identifiers have in BiGG, VMH, KEGG or MetaCyc, so a group may be only a fragment of its pathway.

- 6-Phospho-D-gluconate => 2-Dehydro-3-deoxy-D-gluconate 6-phosphate + H2O in the cytosol. 6-phosphogluconate dehydratase (EC 4.2.1.12), no gene assigned.
- 2-Dehydro-3-deoxy-D-gluconate 6-phosphate => Glyceraldehyde 3-phosphate + Pyruvate in the cytosol. 2-dehydro-3-deoxy-phosphogluconate aldolase (EC 4.1.2.55), encoded by WP_043343576.1.
- Glyceraldehyde 3-phosphate + Sedoheptulose 7-phosphate <=> D-Erythrose 4-phosphate + D-Fructose 6-phosphate in the cytosol. Transaldolase (EC 2.2.1.2), encoded by WP_043337643.1.
- D-Erythrose 4-phosphate + D-Xylulose 5-phosphate <=> D-Fructose 6-phosphate + Glyceraldehyde 3-phosphate in the cytosol. Transketolase (EC 2.2.1.1), encoded by WP_043335946.1.
- Alpha-D-Ribose 5-phosphate + D-Xylulose 5-phosphate <=> Glyceraldehyde 3-phosphate + Sedoheptulose 7-phosphate in the cytosol. Transketolase (EC 2.2.1.1), encoded by WP_043335946.1.
- D-Glucose 6-phosphate + Nicotinamide adenine dinucleotide phosphate <=> 6-phospho-D-glucono-1,5-lactone + H+ + Nicotinamide adenine dinucleotide phosphate - reduced in the cytosol. Glucose 6-phosphate dehydrogenase (EC 1.1.1.49), encoded by WP_052389575.1.
- D-Glucose 6-phosphate <=> Beta D glucose 6 phosphate in the cytosol. Glucose 6 phosphate isomerase (EC 5.3.1.9), encoded by WP_052389418.1.
- Nicotinamide adenine dinucleotide phosphate + Beta D glucose 6 phosphate => 6-phospho-D-glucono-1,5-lactone + H+ + Nicotinamide adenine dinucleotide phosphate - reduced in the cytosol. Beta-D-Glucose-6-phosphate NADP+ 1-oxoreductase (EC 1.1.1.49), encoded by WP_052389575.1.
- 6-Phospho-D-gluconate + Nicotinamide adenine dinucleotide phosphate => CO2 + Nicotinamide adenine dinucleotide phosphate - reduced + D-Ribulose 5-phosphate in the cytosol. Phosphogluconate dehydrogenase (EC 1.1.1.44), encoded by WP_043340997.1.
- D-Ribulose 5-phosphate <=> D-Xylulose 5-phosphate in the cytosol. Ribulose 5-phosphate 3-epimerase (EC 5.1.3.1), encoded by WP_043339511.1.
- Alpha-D-Ribose 5-phosphate <=> D-Ribulose 5-phosphate in the cytosol. Ribose-5-phosphate isomerase (EC 5.3.1.6), encoded by WP_043335348.1.